Peptidoglycan biosynthesis in Oleiharenicola lentus

Class: Cell wall biogenesis. Proteins placed by automatic annotation (unreviewed entries).

Member: D-alanine--D-alanine ligase (EC 6.3.2.4). Genes: ddl (ESB00_13455, A0A4Q1CCN2)
  2 D-alanine + ATP = D-alanyl-D-alanine + ADP + phosphate + H(+) [RHEA:11224]
Member: UDP-N-acetylmuramate dehydrogenase (EC 1.3.1.98). Genes: murB (ESB00_13460, A0A4V1M6W6)
  UDP-N-acetyl-alpha-D-muramate + NADP(+) = UDP-N-acetyl-3-O-(1-carboxyvinyl)-alpha-D-glucosamine + NADPH + H(+) [RHEA:12248]
Member: UDP-N-acetylmuramoyl-L-alanine--D-glutamate ligase (EC 6.3.2.9). Genes: murD (ESB00_13480, A0A4Q1CCH1)
  UDP-N-acetyl-alpha-D-muramoyl-L-alanine + D-glutamate + ATP = UDP-N-acetyl-alpha-D-muramoyl-L-alanyl-D-glutamate + ADP + phosphate + H(+) [RHEA:16429]
Member: UDP-N-acetylmuramoyl-L-alanyl-D-glutamate--2,6-diaminopimelate ligase (EC 6.3.2.13). Genes: murE (ESB00_13500, A0A4Q1CCG9)
  UDP-N-acetyl-alpha-D-muramoyl-L-alanyl-D-glutamate + meso-2,6-diaminopimelate + ATP = UDP-N-acetyl-alpha-D-muramoyl-L-alanyl-gamma-D-glutamyl-meso-2,6-diaminopimelate + ADP + phosphate + H(+) [RHEA:23676]
Member: UDP-N-acetylmuramoyl-tripeptide--D-alanyl-D-alanine ligase (EC 6.3.2.10). Genes: ESB00_13495 (A0A4Q1CCX8)
  D-alanyl-D-alanine + UDP-N-acetyl-alpha-D-muramoyl-L-alanyl-gamma-D-glutamyl-meso-2,6-diaminopimelate + ATP = UDP-N-acetyl-alpha-D-muramoyl-L-alanyl-gamma-D-glutamyl-meso-2,6-diaminopimeloyl-D-alanyl-D-alanine + ADP + phosphate + H(+) [RHEA:28374]
Member: phospho-N-acetylmuramoyl-pentapeptide-transferase (EC 2.7.8.13). Genes: mraY (ESB00_13490, A0A4Q1CCH4)
  UDP-N-acetyl-alpha-D-muramoyl-L-alanyl-gamma-D-glutamyl-meso-2,6-diaminopimeloyl-D-alanyl-D-alanine + di-trans,octa-cis-undecaprenyl phosphate = di-trans,octa-cis-undecaprenyl diphospho-N-acetyl-alpha-D-muramoyl-L-alanyl-D-glutamyl-meso-2,6-diaminopimeloyl-D-alanyl-D-alanine + UMP [RHEA:28386]
Member: undecaprenyldiphospho-muramoylpentapeptide beta-N-acetylglucosaminyltransferase (EC 2.4.1.227). Genes: murG (ESB00_13465, A0A4Q1CCQ5)
  di-trans,octa-cis-undecaprenyl diphospho-N-acetyl-alpha-D-muramoyl-L-alanyl-D-glutamyl-meso-2,6-diaminopimeloyl-D-alanyl-D-alanine + UDP-N-acetyl-alpha-D-glucosamine = di-trans,octa-cis-undecaprenyl diphospho-[N-acetyl-alpha-D-glucosaminyl-(1->4)]-N-acetyl-alpha-D-muramoyl-L-alanyl-D-glutamyl-meso-2,6-diaminopimeloyl-D-alanyl-D-alanine + UDP + H(+) [RHEA:31227]
Other members. Genes: ESB00_05295 (A0A4Q1C8N7), murJ (ESB00_09000, A0A4Q1CA83), ESB00_10585 (A0A4Q1CCU1)
